Non-homologous end-joining - Lysobacter sp. TY2-98
KEGG pathway lyt03450
Organism: Lysobacter sp. TY2-98 (Prokaryotes > Bacteria > other Gammaproteobacteria > Lysobacter)
Derived from the reference map by orthology, which does not show that the pathway is active here.
Class: Genetic Information Processing > Replication and repair

Nonhomologous end joining (NHEJ) eliminates DNA double-strand breaks (DSBs) by direct ligation. NHEJ involves binding of the KU heterodimer to double-stranded DNA ends, recruitment of DNA-PKcs (MRX complex in yeast), processing of ends, and recruitment of the DNA ligase IV (LIG4)-XRCC4 complex, which brings about ligation. A recent study shows that bacteria accomplish NHEJ using just two proteins (Ku and DNA ligase), whereas eukaryotes require many factors. NHEJ repairs DSBs at all stages of the cell cycle, bringing about the ligation of two DNA DSBs without the need for sequence homology, and so is error-prone.

Genes:
DWG18_04695: Ku protein [K10979]
ligD (DWG18_04700): DNA ligase D [K01971; EC 6.5.1.1]
